A KEGG organism pathway
Organism: Pseudodesulfovibrio piezophilus (Prokaryotes > Bacteria > Thermodesulfobacteriota > Pseudodesulfovibrio)
Derived from the reference map by orthology, which does not show that the pathway is active here.

[Reaction sequence 1]
1. Acetyl-[acyl-carrier protein] + Malonyl-[acyl-carrier protein] => Acetoacetyl-[acp]. Acetyl-[acyl-carrier protein] + Malonyl-[acyl-carrier protein] <=> Acetoacetyl-[acp] + CO2 + Acyl-carrier protein (R04355, EC 2.3.1.179). Catalysed by 3-oxoacyl-[acyl-carrier-protein] synthase II: fabF (BN4_11609).
2. Acetoacetyl-[acp] <=> (3R)-3-Hydroxybutanoyl-[acyl-carrier protein]. (3R)-3-Hydroxybutanoyl-[acyl-carrier protein] + NADP+ <=> Acetoacetyl-[acp] + NADPH + H+ (R04533, EC 1.1.1.100). Catalysed by 3-oxoacyl-[acyl-carrier protein] reductase: fabG (BN4_11368), fabG (BN4_11611).
3. (3R)-3-Hydroxybutanoyl-[acyl-carrier protein] <=> But-2-enoyl-[acyl-carrier protein]. (3R)-3-Hydroxybutanoyl-[acyl-carrier protein] <=> But-2-enoyl-[acyl-carrier protein] + H2O (R04428, EC 4.2.1.59). Catalysed by 3-hydroxyacyl-[acyl-carrier-protein] dehydratase: fabZ (BN4_10202).
4. But-2-enoyl-[acyl-carrier protein] <=> Butyryl-[acp]. Butyryl-[acp] + NAD+ <=> But-2-enoyl-[acyl-carrier protein] + NADH + H+ (R04429, EC 1.3.1.9). Catalysed by enoyl-[acyl-carrier protein] reductase I: fabI (BN4_12149). Alternatively: Butyryl-[acp] + NADP+ <=> But-2-enoyl-[acyl-carrier protein] + NADPH + H+ (R04430, EC 1.3.1.10). Catalysed by enoyl-[acyl-carrier protein] reductase I: fabI.
5. Butyryl-[acp] + Malonyl-[acyl-carrier protein] => 3-Oxohexanoyl-[acp]. Butyryl-[acp] + Malonyl-[acyl-carrier protein] <=> 3-Oxohexanoyl-[acp] + CO2 + Acyl-carrier protein (R04952, EC 2.3.1.179). Catalysed by 3-oxoacyl-[acyl-carrier-protein] synthase II: fabF.
6. 3-Oxohexanoyl-[acp] <=> (3R)-3-Hydroxyhexanoyl-[acyl-carrier protein]. (3R)-3-Hydroxyhexanoyl-[acyl-carrier protein] + NADP+ <=> 3-Oxohexanoyl-[acp] + NADPH + H+ (R04953, EC 1.1.1.100). Catalysed by 3-oxoacyl-[acyl-carrier protein] reductase: fabG.
7. (3R)-3-Hydroxyhexanoyl-[acyl-carrier protein] <=> trans-Hex-2-enoyl-[acp]. (3R)-3-Hydroxyhexanoyl-[acyl-carrier protein] <=> trans-Hex-2-enoyl-[acp] + H2O (R04954, EC 4.2.1.59). Catalysed by 3-hydroxyacyl-[acyl-carrier-protein] dehydratase: fabZ.
8. trans-Hex-2-enoyl-[acp] <=> Hexanoyl-[acp]. Hexanoyl-[acp] + NAD+ <=> trans-Hex-2-enoyl-[acp] + NADH + H+ (R04955, EC 1.3.1.9). Catalysed by enoyl-[acyl-carrier protein] reductase I: fabI. Alternatively: Hexanoyl-[acp] + NADP+ <=> trans-Hex-2-enoyl-[acp] + NADPH + H+ (R04956, EC 1.3.1.10). Catalysed by enoyl-[acyl-carrier protein] reductase I: fabI.
9. Hexanoyl-[acp] + Malonyl-[acyl-carrier protein] => 3-Oxooctanoyl-[acp]. Hexanoyl-[acp] + Malonyl-[acyl-carrier protein] <=> 3-Oxooctanoyl-[acp] + CO2 + Acyl-carrier protein (R04957, EC 2.3.1.179). Catalysed by 3-oxoacyl-[acyl-carrier-protein] synthase II: fabF.
10. 3-Oxooctanoyl-[acp] <=> (3R)-3-Hydroxyoctanoyl-[acyl-carrier protein]. (3R)-3-Hydroxyoctanoyl-[acyl-carrier protein] + NADP+ <=> 3-Oxooctanoyl-[acp] + NADPH + H+ (R04536, EC 1.1.1.100). Catalysed by 3-oxoacyl-[acyl-carrier protein] reductase: fabG.
11. (3R)-3-Hydroxyoctanoyl-[acyl-carrier protein] <=> trans-Oct-2-enoyl-[acp]. (3R)-3-Hydroxyoctanoyl-[acyl-carrier protein] <=> trans-Oct-2-enoyl-[acp] + H2O (R04537, EC 4.2.1.59). Catalysed by 3-hydroxyacyl-[acyl-carrier-protein] dehydratase: fabZ.
12. trans-Oct-2-enoyl-[acp] <=> Octanoyl-[acp]. Octanoyl-[acp] + NAD+ <=> trans-Oct-2-enoyl-[acp] + NADH + H+ (R04958, EC 1.3.1.9). Catalysed by enoyl-[acyl-carrier protein] reductase I: fabI. Alternatively: Octanoyl-[acp] + NADP+ <=> trans-Oct-2-enoyl-[acp] + NADPH + H+ (R04959, EC 1.3.1.10). Catalysed by enoyl-[acyl-carrier protein] reductase I: fabI.
13. Octanoyl-[acp] + Malonyl-[acyl-carrier protein] => 3-Oxodecanoyl-[acp]. Octanoyl-[acp] + Malonyl-[acyl-carrier protein] <=> 3-Oxodecanoyl-[acp] + CO2 + Acyl-carrier protein (R04960, EC 2.3.1.179). Catalysed by 3-oxoacyl-[acyl-carrier-protein] synthase II: fabF.
14. 3-Oxodecanoyl-[acp] <=> (3R)-3-Hydroxydecanoyl-[acyl-carrier protein]. (3R)-3-Hydroxydecanoyl-[acyl-carrier protein] + NADP+ <=> 3-Oxodecanoyl-[acp] + NADPH (R04534, EC 1.1.1.100). Catalysed by 3-oxoacyl-[acyl-carrier protein] reductase: fabG.
15. (3R)-3-Hydroxydecanoyl-[acyl-carrier protein] <=> trans-Dec-2-enoyl-[acp]. (3R)-3-Hydroxydecanoyl-[acyl-carrier protein] <=> trans-Dec-2-enoyl-[acp] + H2O (R04535, EC 4.2.1.59). Catalysed by 3-hydroxyacyl-[acyl-carrier-protein] dehydratase: fabZ.
16. trans-Dec-2-enoyl-[acp] <=> Decanoyl-[acp]. Decanoyl-[acp] + NAD+ <=> trans-Dec-2-enoyl-[acp] + NADH + H+ (R04961, EC 1.3.1.9). Catalysed by enoyl-[acyl-carrier protein] reductase I: fabI. Alternatively: Decanoyl-[acp] + NADP+ <=> trans-Dec-2-enoyl-[acp] + NADPH + H+ (R04962, EC 1.3.1.10). Catalysed by enoyl-[acyl-carrier protein] reductase I: fabI.
17. Decanoyl-[acp] + Malonyl-[acyl-carrier protein] => 3-Oxododecanoyl-[acp]. Decanoyl-[acp] + Malonyl-[acyl-carrier protein] <=> 3-Oxododecanoyl-[acp] + CO2 + Acyl-carrier protein (R04963, EC 2.3.1.179). Catalysed by 3-oxoacyl-[acyl-carrier-protein] synthase II: fabF.
18. 3-Oxododecanoyl-[acp] <=> (3R)-3-Hydroxydodecanoyl-[acyl-carrier protein]. (3R)-3-Hydroxydodecanoyl-[acyl-carrier protein] + NADP+ <=> 3-Oxododecanoyl-[acp] + NADPH + H+ (R04964, EC 1.1.1.100). Catalysed by 3-oxoacyl-[acyl-carrier protein] reductase: fabG.
19. (3R)-3-Hydroxydodecanoyl-[acyl-carrier protein] <=> trans-Dodec-2-enoyl-[acp]. (3R)-3-Hydroxydodecanoyl-[acyl-carrier protein] <=> trans-Dodec-2-enoyl-[acp] + H2O (R04965, EC 4.2.1.59). Catalysed by 3-hydroxyacyl-[acyl-carrier-protein] dehydratase: fabZ.
20. trans-Dodec-2-enoyl-[acp] <=> Dodecanoyl-[acyl-carrier protein]. Dodecanoyl-[acyl-carrier protein] + NAD+ <=> trans-Dodec-2-enoyl-[acp] + NADH + H+ (R04724, EC 1.3.1.9). Catalysed by enoyl-[acyl-carrier protein] reductase I: fabI. Alternatively: Dodecanoyl-[acyl-carrier protein] + NADP+ <=> trans-Dodec-2-enoyl-[acp] + NADPH + H+ (R04725, EC 1.3.1.10). Catalysed by enoyl-[acyl-carrier protein] reductase I: fabI.
21. Dodecanoyl-[acyl-carrier protein] + Malonyl-[acyl-carrier protein] => 3-Oxotetradecanoyl-[acp]. Dodecanoyl-[acyl-carrier protein] + Malonyl-[acyl-carrier protein] <=> 3-Oxotetradecanoyl-[acp] + CO2 + Acyl-carrier protein (R04726, EC 2.3.1.179). Catalysed by 3-oxoacyl-[acyl-carrier-protein] synthase II: fabF.
22. 3-Oxotetradecanoyl-[acp] <=> (3R)-3-Hydroxytetradecanoyl-[acyl-carrier protein]. (3R)-3-Hydroxytetradecanoyl-[acyl-carrier protein] + NADP+ <=> 3-Oxotetradecanoyl-[acp] + NADPH + H+ (R04566, EC 1.1.1.100). Catalysed by 3-oxoacyl-[acyl-carrier protein] reductase: fabG.
23. (3R)-3-Hydroxytetradecanoyl-[acyl-carrier protein] <=> trans-Tetradec-2-enoyl-[acp]. (3R)-3-Hydroxytetradecanoyl-[acyl-carrier protein] <=> trans-Tetradec-2-enoyl-[acp] + H2O (R04568, EC 4.2.1.59). Catalysed by 3-hydroxyacyl-[acyl-carrier-protein] dehydratase: fabZ.
24. trans-Tetradec-2-enoyl-[acp] <=> Tetradecanoyl-[acp]. Tetradecanoyl-[acp] + NAD+ <=> trans-Tetradec-2-enoyl-[acp] + NADH + H+ (R04966, EC 1.3.1.9). Catalysed by enoyl-[acyl-carrier protein] reductase I: fabI. Alternatively: Tetradecanoyl-[acp] + NADP+ <=> trans-Tetradec-2-enoyl-[acp] + NADPH + H+ (R04967, EC 1.3.1.10). Catalysed by enoyl-[acyl-carrier protein] reductase I: fabI.
25. Tetradecanoyl-[acp] + Malonyl-[acyl-carrier protein] => 3-Oxohexadecanoyl-[acp]. Tetradecanoyl-[acp] + Malonyl-[acyl-carrier protein] <=> 3-Oxohexadecanoyl-[acp] + CO2 + Acyl-carrier protein (R04968, EC 2.3.1.179). Catalysed by 3-oxoacyl-[acyl-carrier-protein] synthase II: fabF.
26. 3-Oxohexadecanoyl-[acp] <=> (3R)-3-Hydroxypalmitoyl-[acyl-carrier protein]. (3R)-3-Hydroxypalmitoyl-[acyl-carrier protein] + NADP+ <=> 3-Oxohexadecanoyl-[acp] + NADPH + H+ (R04543, EC 1.1.1.100). Catalysed by 3-oxoacyl-[acyl-carrier protein] reductase: fabG.
27. (3R)-3-Hydroxypalmitoyl-[acyl-carrier protein] <=> trans-Hexadec-2-enoyl-[acp]. (3R)-3-Hydroxypalmitoyl-[acyl-carrier protein] <=> trans-Hexadec-2-enoyl-[acp] + H2O (R04544, EC 4.2.1.59). Catalysed by 3-hydroxyacyl-[acyl-carrier-protein] dehydratase: fabZ.
28. trans-Hexadec-2-enoyl-[acp] <=> Hexadecanoyl-[acp]. Hexadecanoyl-[acp] + NAD+ <=> trans-Hexadec-2-enoyl-[acp] + NADH + H+ (R04969, EC 1.3.1.9). Catalysed by enoyl-[acyl-carrier protein] reductase I: fabI. Alternatively: Hexadecanoyl-[acp] + NADP+ <=> trans-Hexadec-2-enoyl-[acp] + NADPH + H+ (R04970, EC 1.3.1.10). Catalysed by enoyl-[acyl-carrier protein] reductase I: fabI.

[Reaction sequence 2 (genes listed for only part of it)]
1. Acetyl-CoA <=> Malonyl-CoA. ATP + Acetyl-CoA + HCO3- <=> ADP + Orthophosphate + Malonyl-CoA (R00742, EC 6.4.1.2). Catalysed by acetyl-CoA carboxylase, biotin carboxylase subunit: accC (BN4_10264); acetyl-CoA carboxylase carboxyl transferase subunit alpha: accA (BN4_10265), accA (BN4_10725).
2. Malonyl-CoA => Malonyl-[acyl-carrier protein]. Malonyl-CoA + Acyl-carrier protein <=> CoA + Malonyl-[acyl-carrier protein] (R01626, EC 2.3.1.39). Catalysed by [acyl-carrier-protein] S-malonyltransferase: fabD (BN4_12165).
3. From the substrate of step 1: Acetyl-CoA => Acetyl-[acyl-carrier protein]. Reaction R01624. No gene is listed for this step.
4. Acetyl-[acyl-carrier protein] + Malonyl-[acyl-carrier protein] => Acetoacetyl-[acp]. Reaction R04355 (fabF), as in step 1 of reaction sequence 1.
* Alternative to steps 3-4: Acetyl-CoA + Malonyl-[acyl-carrier protein] => Acetoacetyl-[acp]. Acetyl-CoA + Malonyl-[acyl-carrier protein] <=> Acetoacetyl-[acp] + CoA + CO2 (R10707, EC 2.3.1.180). Catalysed by 3-oxoacyl-[acyl-carrier-protein] synthase III: fabH (BN4_11612).

[Further reactions]
* Hexadecanoic acid => Palmitoyl-CoA. ATP + Hexadecanoic acid + CoA <=> AMP + Palmitoyl-CoA + Diphosphate (R01280, EC 6.2.1.3). Catalysed by long-chain-fatty-acid---CoA ligase: yngI (BN4_10961), fadD (BN4_12643).
* Acyl-[acyl-carrier protein] + Malonyl-[acyl-carrier protein] => 3-Oxoacyl-[acyl-carrier protein]. Acyl-[acyl-carrier protein] + Malonyl-[acyl-carrier protein] <=> 3-Oxoacyl-[acyl-carrier protein] + CO2 + Acyl-carrier protein (R02768, EC 2.3.1.179). Catalysed by 3-oxoacyl-[acyl-carrier-protein] synthase II: fabF.
* 3-Oxoacyl-[acyl-carrier protein] <=> (3R)-3-Hydroxyacyl-[acyl-carrier protein]. (3R)-3-Hydroxyacyl-[acyl-carrier protein] + NADP+ <=> 3-Oxoacyl-[acyl-carrier protein] + NADPH + H+ (R02767, EC 1.1.1.100). Catalysed by 3-oxoacyl-[acyl-carrier protein] reductase: fabG.
* (3R)-3-Hydroxyacyl-[acyl-carrier protein] <=> trans-2,3-Dehydroacyl-[acyl-carrier protein]. (3R)-3-Hydroxyacyl-[acyl-carrier protein] <=> trans-2,3-Dehydroacyl-[acyl-carrier protein] + H2O (R10208, EC 4.2.1.59). Catalysed by 3-hydroxyacyl-[acyl-carrier-protein] dehydratase: fabZ.
* trans-2,3-Dehydroacyl-[acyl-carrier protein] <=> Acyl-[acyl-carrier protein]. Acyl-[acyl-carrier protein] + NAD+ <=> trans-2,3-Dehydroacyl-[acyl-carrier protein] + NADH + H+ (R01403, EC 1.3.1.9). Catalysed by enoyl-[acyl-carrier protein] reductase I: fabI.
* trans-2,3-Dehydroacyl-[acyl-carrier protein] <=> Acyl-[acyl-carrier protein]. Acyl-[acyl-carrier protein] + NADP+ <=> trans-2,3-Dehydroacyl-[acyl-carrier protein] + NADPH + H+ (R01404, EC 1.3.1.10). Catalysed by enoyl-[acyl-carrier protein] reductase I: fabI.
* Hexadecanoyl-[acp] + Malonyl-[acyl-carrier protein] => 3-Oxostearoyl-[acp]. Hexadecanoyl-[acp] + Malonyl-[acyl-carrier protein] <=> 3-Oxostearoyl-[acp] + Acyl-carrier protein + CO2 (R07762, EC 2.3.1.179). Catalysed by 3-oxoacyl-[acyl-carrier-protein] synthase II: fabF.
* 3-Oxostearoyl-[acp] <=> (3R)-3-Hydroxyoctadecanoyl-[acyl-carrier protein]. 3-Oxostearoyl-[acp] + NADPH + H+ <=> (3R)-3-Hydroxyoctadecanoyl-[acyl-carrier protein] + NADP+ (R07763, EC 1.1.1.100). Catalysed by 3-oxoacyl-[acyl-carrier protein] reductase: fabG.
* (3R)-3-Hydroxyoctadecanoyl-[acyl-carrier protein] <=> (2E)-Octadecenoyl-[acp]. (3R)-3-Hydroxyoctadecanoyl-[acyl-carrier protein] <=> (2E)-Octadecenoyl-[acp] + H2O (R07764, EC 2.3.1.-, 4.2.1.-). Catalysed by 3-hydroxyacyl-[acyl-carrier-protein] dehydratase: fabZ.
* (2E)-Octadecenoyl-[acp] <=> Octadecanoyl-[acyl-carrier protein]. (2E)-Octadecenoyl-[acp] + NADH + H+ <=> Octadecanoyl-[acyl-carrier protein] + NAD+ (R07765, EC 1.3.1.9). Catalysed by enoyl-[acyl-carrier protein] reductase I: fabI.
* Long-chain fatty acid => Long-chain acyl-CoA. ATP + Long-chain fatty acid + CoA <=> AMP + Diphosphate + Long-chain acyl-CoA (R00390, EC 6.2.1.3). Catalysed by long-chain-fatty-acid---CoA ligase: yngI, fadD.

[Other genes on the map]
* acpP (BN4_11610): Acyl carrier protein [K02078]

The pathway described above: Fatty acid biosynthesis - Pseudodesulfovibrio piezophilus
KEGG pathway dpi00061
Class: Metabolism > Lipid metabolism

[Modules complete in this genome]
* beta-Oxidation, acyl-CoA synthesis (M00086)
* Fatty acid biosynthesis, elongation (M00083)
